L-isoleucine biosynthesis in Phanerochaete carnosa HHB-10118-sp

Class: Amino-acid biosynthesis. Proteins placed by automatic annotation (unreviewed entries).

Sub-pathway: 2-oxobutanoate from L-threonine
Step 1 of 1: threonine ammonia-lyase (EC 4.3.1.19). Genes: PHACADRAFT_146861 (K5VT31)
  L-threonine = 2-oxobutanoate + NH4(+) [RHEA:22108]

Sub-pathway: L-isoleucine from 2-oxobutanoate
Step 1 of 4: acetolactate synthase (EC 2.2.1.6). Genes: PHACADRAFT_255705 (K5VUM4)
  2 pyruvate + H(+) = (2S)-2-acetolactate + CO2 [RHEA:25249]
Step 2 of 4: ketol-acid reductoisomerase (NADP(+)) (EC 1.1.1.86); ketol-acid reductoisomerase [NAD(P)(+)] (EC 1.1.1.383). Genes: PHACADRAFT_28840 (K5WA53)
  (2R)-2,3-dihydroxy-3-methylbutanoate + NADP(+) = (2S)-2-acetolactate + NADPH + H(+) [RHEA:22068]
  (2R,3R)-2,3-dihydroxy-3-methylpentanoate + NADP(+) = (S)-2-ethyl-2-hydroxy-3-oxobutanoate + NADPH + H(+) [RHEA:13493]
Step 3 of 4: dihydroxy-acid dehydratase (EC 4.2.1.9). Genes: PHACADRAFT_257968 (K5W5L6)
  (2R)-2,3-dihydroxy-3-methylbutanoate = 3-methyl-2-oxobutanoate + H2O [RHEA:24809]
  (2R,3R)-2,3-dihydroxy-3-methylpentanoate = (S)-3-methyl-2-oxopentanoate + H2O [RHEA:27694]
Step 3 of 4: dihydroxy-acid dehydratase (EC 4.2.1.9). Genes: PHACADRAFT_262219 (K5VZ26)
  (2R,3R)-2,3-dihydroxy-3-methylpentanoate = (S)-3-methyl-2-oxopentanoate + H2O [RHEA:27694]
  (2R)-2,3-dihydroxy-3-methylbutanoate = 3-methyl-2-oxobutanoate + H2O [RHEA:24809]

Not placed at a step:
Other members. Genes: PHACADRAFT_258278 (K5W5M2), PHACADRAFT_247454 (K5WNQ4)
